Glyoxylate cycle in Massilia forsythiae

Class: Carbohydrate metabolism. Proteins placed by automatic annotation (unreviewed entries).

Sub-pathway: (S)-malate from isocitrate
Step 2 of 2: malate synthase (EC 2.3.3.9). Genes: HH212_23030 (A0A7Z2W167)
  glyoxylate + acetyl-CoA + H2O = (S)-malate + CoA + H(+) [RHEA:18181]
